N(7)-methylguanine-tRNA biosynthesis in Thalassovita taeanensis

Class: tRNA modification. Proteins placed by automatic annotation (unreviewed entries).

Member: tRNA (guanine(46)-N(7))-methyltransferase (EC 2.1.1.33). Genes: trmB (SAMN04488092_109132, A0A1H9HI29)
  guanosine(46) in tRNA + S-adenosyl-L-methionine = N(7)-methylguanosine(46) in tRNA + S-adenosyl-L-homocysteine [RHEA:42708]
